Organism: Protaetiibacter larvae. Proteins placed by automatic annotation (unreviewed entries).

Sub-pathway: glycine from L-serine
Step 1 of 1: glycine hydroxymethyltransferase (EC 2.1.2.1). Genes: glyA (FLP23_04495, A0A5C1Y6C3)
  (6R)-5,10-methylene-5,6,7,8-tetrahydrofolate + glycine + H2O = (6S)-5,6,7,8-tetrahydrofolate + L-serine [RHEA:15481]

Pathway: glycine biosynthesis (amino-acid biosynthesis) in Protaetiibacter larvae.
